RNA polymerase - Corynebacterium phocae
KEGG pathway cpho03020
Organism: Corynebacterium phocae (Prokaryotes > Bacteria > Actinomycetota > Corynebacterium)
Derived from the reference map by orthology, which does not show that the pathway is active here.
Class: Genetic Information Processing > Transcription

## Genes
CPHO_10660: DNA-directed RNA polymerase subunit beta [K03043; EC 2.7.7.6]
CPHO_10655: DNA-directed RNA polymerase subunit beta' [K03046; EC 2.7.7.6]
CPHO_10290: DNA-directed RNA polymerase subunit alpha [K03040; EC 2.7.7.6]
CPHO_05720: DNA-directed RNA polymerase subunit omega [K03060; EC 2.7.7.6]
